Ensifer adhaerens OV14
======================

Carbohydrate-active enzymes of this genome, by CAZy family (locus or protein name [GenBank protein]).
Taxonomy ID: 1416753
Lineage: cellular organisms; Bacteria; Pseudomonadati; Pseudomonadota; Alphaproteobacteria; Hyphomicrobiales; Rhizobiaceae; Sinorhizobium/Ensifer group; Ensifer; Ensifer adhaerens
Glycoside Hydrolases (GH) in 48 proteins; GlycosylTransferases (GT) in 60 proteins; Polysaccharide Lyases (PL) in 1 proteins; Carbohydrate Esterases (CE) in 4 proteins; Carbohydrate-Binding Modules (CBM) in 7 proteins

GH1
  OV14_0411 [AHK42480.1]
GH2
  OV14_3146 [AHK44610.1]
  OV14_b1327 (LacZ) [AHK47493.1]
GH3
  OV14_a0225 [AHK45441.1]
  OV14_2610 [AHK44265.1]
GH4
  OV14_b1314 (Agal1) [AHK47480.1]
  OV14_b0869 (Agal1) (fragment) [AHK47226.1]
  OV14_b1319 (Agal2) [AHK47485.1]
GH8
  OV14_a0267 (CelC) [AHK45475.1]
GH13
  OV14_1612 (Agla1) [AHK43450.1]
  OV14_3884 (Agla2) [AHK45107.1]
GH16
  OV14_a0139 (ExsH) [AHK45383.1]
  OV14_a0702 (Exoz2) [AHK45822.1]
  OV14_b0166 (ExsH) [AHK46778.1]
GH20
  OV14_a0484 [AHK45656.1]
  OV14_a1590 [AHK46399.1]
GH23
  OV14_2082 [AHK43818.1]
  OV14_2882 [AHK44410.1]
  OV14_3594 [AHK44881.1]
  OV14_3599 [AHK44886.1]
GH24
  OV14_2735 [AHK44308.1]
  OV14_3290 [AHK44707.1]
GH25
  OV14_1807 [AHK43608.1]
  OV14_3605 [AHK44892.1]
  OV14_a0057 [AHK45326.1]
GH26
  OV14_0472 [AHK42533.1]
  OV14_3740 [AHK45002.1]
GH28
  OV14_b0350 (fragment) [AHK46913.1]
GH32
  OV14_b1324 [AHK47490.1]
GH33
  OV14_b0333 [AHK46900.1]
GH43+CBM91
  OV14_3137 (XynA) [AHK44603.1]
GH94
  OV14_a0005 [AHK45297.1]
GH102
  OV14_0885 (MltA) [AHK42856.1]
GH103
  OV14_1079 [AHK43020.1]
  OV14_0306 [AHK42399.1]
  OV14_0848 [AHK42821.1]
  OV14_3606 [AHK44893.1]
  OV14_b0940 [AHK47273.1]
GH144
  OV14_a0004 [AHK45296.1]
  OV14_3735 [AHK44999.1]
GH148
  OV14_a0372 [AHK45558.1]
GH154
  OV14_b0196 [AHK46794.1]
GHnc
  OV14_1586 [AHK43428.1]
  OV14_3749 [AHK45009.1]
GT1
  OV14_a0350 (fragment) [AHK45537.1]
  OV14_a0352 [AHK45539.1]
GT2
  OV14_0474 [AHK42535.1]
  OV14_1176 [AHK43087.1]
  OV14_2068 [AHK43805.1]
  OV14_2871 (LpsC) [AHK44403.1]
  OV14_a0265 (CelA) [AHK45473.1]
  OV14_a0371 [AHK45557.1]
  OV14_a0507 [AHK45678.1]
  OV14_a0508 [AHK45679.1]
  OV14_a0697 (Exou1) [AHK45819.1]
  OV14_a0704 (ExoA) [AHK45824.1]
  OV14_a0705 (ExoM) [AHK45825.1]
  OV14_a0844 (WbgA) [AHK45898.1]
  OV14_b1449 (WbgA) [AHK47582.1]
  OV14_1601 [AHK43443.1]
  OV14_2264 [AHK43973.1]
  OV14_a0706 (ExoO) [AHK45826.1]
GT4
  OV14_2869 (LpsE) [AHK44401.1]
  OV14_0379 [AHK42455.1]
  OV14_2266 [AHK43975.1]
  OV14_2269 [AHK43978.1]
  OV14_2868 (LpsB) [AHK44400.1]
  OV14_2870 (LpsD) [AHK44402.1]
  OV14_a0152 [AHK45389.1]
  OV14_a0156 [AHK45393.1]
  OV14_a0337 [AHK45526.1]
  OV14_a0351 [AHK45538.1]
  OV14_a0368 [AHK45554.1]
  OV14_a0369 [AHK45555.1]
  OV14_a0821 [AHK45888.1]
  OV14_b1341 [AHK47504.1]
  OV14_b1451 [AHK47583.1]
  OV14_b1454 [AHK47585.1]
  OV14_a0063 [AHK45330.1]
  OV14_b1340 (WbpT) (fragment) [AHK47503.1]
  OV14_b1349 (LpcC) (fragment) [AHK47511.1]
  OV14_b1357 (AmsD) (fragment) [AHK47516.1]
  OV14_b1367 (AmsD) [AHK47523.1]
GT5
  OV14_0350 (GlgA) [AHK42430.1]
GT8
  OV14_0222 [AHK42330.1]
GT19
  OV14_2588 (LpxB) [AHK44247.1]
GT28
  OV14_3582 (MurG) [AHK44870.1]
GT30
  OV14_1739 (KdtA) [AHK43548.1]
GT35
  OV14_0345 [AHK42427.1]
GT41
  OV14_1576 [AHK43419.1]
GT51
  OV14_2030 [AHK43774.1]
  OV14_2382 [AHK44075.1]
  OV14_0791 (MtgA) [AHK42775.1]
  OV14_a0428 [AHK45604.1]
  OV14_a0172 [AHK45402.1]
  OV14_b0704 [AHK47149.1]
  OV14_1022 [AHK42974.1]
GT83
  OV14_2067 [AHK43804.1]
GT84+GH189+GH94
  OV14_0809 (NdvB) [AHK42790.1]
GT107
  OV14_a0855 [AHK45909.1]
GT119
  OV14_3583 (FtsW) [AHK44871.1]
GTnc
  OV14_0378 [AHK42454.1]
  OV14_a0153 [AHK45390.1]
  OV14_1773 [AHK43579.1]
PL1
  OV14_b1360 (fragment) [AHK47517.1]
CE4
  OV14_3909 [AHK45129.1]
  OV14_a0410 (fragment) [AHK45586.1]
CE9
  OV14_1048 (NagA) [AHK42994.1]
CE11
  OV14_3573 (LpxC) [AHK44862.1]
CBM48+GH13
  OV14_0352 [AHK42432.1]
  OV14_0346 (GlgB) [AHK42428.1]
CBM50
  OV14_0300 [AHK42393.1]
  OV14_0927 [AHK42893.1]
  OV14_2139 [AHK43867.1]
CBM50+CBM50
  OV14_2621 [AHK44276.1]